# Glutathione metabolism - Mycobacterium spongiae
KEGG pathway mspg00480
Organism: Mycobacterium spongiae (Prokaryotes > Bacteria > Actinomycetota > Mycobacterium)
The steps and any description are KEGG's general ones. This genome's genes are matched to them by orthology.
Class: Metabolism > Metabolism of other amino acids

[Reactions]
  L-Glutamate => gamma-L-Glutamyl-L-cysteine. ATP + L-Glutamate + L-Cysteine <=> ADP + Orthophosphate + gamma-L-Glutamyl-L-cysteine (R00894, EC 6.3.2.2). Catalysed by glutamate---cysteine ligase: egtA (F6B93_21320); glutamate---cysteine ligase / carboxylate-amine ligase: F6B93_02940.
  5-Oxoproline => L-Glutamate. ATP + 5-Oxoproline + 2 H2O <=> ADP + Orthophosphate + L-Glutamate (R00251, EC 3.5.2.9). Catalysed by 5-oxoprolinase (ATP-hydrolysing) subunit A: pxpA (F6B93_20560).
  Glutathione => Cys-Gly + L-Glutamate. Glutathione + H2O <=> Cys-Gly + L-Glutamate (R00494, EC 3.4.19.13). Catalysed by gamma-glutamyltranspeptidase / glutathione hydrolase: F6B93_19875.
  Cys-Gly => Glycine + L-Cysteine. Cys-Gly + H2O <=> L-Cysteine + Glycine (R00899, EC 3.4.11.1, 3.4.11.2). Catalysed by leucyl aminopeptidase: F6B93_13705; aminopeptidase N: pepN (F6B93_15600).
  Glutathione + L-Amino acid => (5-L-Glutamyl)-L-amino acid + Cys-Gly. Glutathione + L-Amino acid <=> Cys-Gly + (5-L-Glutamyl)-L-amino acid (R01262, EC 2.3.2.2). Catalysed by gamma-glutamyltranspeptidase / glutathione hydrolase: F6B93_19875.
  R-S-Glutathione => R-S-Cysteinylglycine + L-Glutamate. R-S-Glutathione + H2O <=> R-S-Cysteinylglycine + L-Glutamate (R03916, EC 2.3.2.2). Catalysed by gamma-glutamyltranspeptidase / glutathione hydrolase: F6B93_19875.
  R-S-Cysteinylglycine => S-Substituted L-cysteine + Glycine. R-S-Cysteinylglycine + H2O <=> S-Substituted L-cysteine + Glycine (R04951, EC 3.4.11.1, 3.4.11.2). Catalysed by leucyl aminopeptidase: F6B93_13705; aminopeptidase N: pepN.
  NADP+ => NADPH. Isocitrate + NADP+ <=> 2-Oxoglutarate + CO2 + NADPH + H+ (R00267, EC 1.1.1.42). Catalysed by isocitrate dehydrogenase: F6B93_00895, F6B93_05105, F6B93_20520.
  NADP+ => NADPH. 6-Phospho-D-gluconate + NADP+ <=> D-Ribulose 5-phosphate + CO2 + NADPH + H+ (R01528, EC 1.1.1.44). Catalysed by 6-phosphogluconate dehydrogenase: gndA (F6B93_11265), gnd (F6B93_17365).
  NADP+ => NADPH. beta-D-Glucose 6-phosphate + NADP+ <=> D-Glucono-1,5-lactone 6-phosphate + NADPH + H+ (R02736, EC 1.1.1.363, 1.1.1.49). Catalysed by glucose-6-phosphate 1-dehydrogenase: F6B93_09335.
  Putrescine => Spermidine. S-Adenosylmethioninamine + Putrescine <=> 5'-Methylthioadenosine + Spermidine (R01920, EC 2.5.1.16). Catalysed by spermidine synthase: F6B93_08645.
  Cadaverine => Aminopropylcadaverine. S-Adenosylmethioninamine + Cadaverine <=> 5'-Methylthioadenosine + Aminopropylcadaverine (R08359, EC 2.5.1.16). Catalysed by spermidine synthase: F6B93_08645.
